Organism: Brachyspira pilosicoli B2904
Category: Metabolite Pathway / Metabolic
Propagated by homology from SMP0000829

Summary
Serine biosynthesis is a major metabolic pathway in E. coli. Its end product, serine, is not only used in protein synthesis, but also as a precursor for the biosynthesis of glycine, cysteine, tryptophan, and phospholipids. In addition, it directly or indirectly serves as a source of one-carbon units for the biosynthesis of various compounds. The biosynthesis of serine starts with 3-phosphoglyceric acid being metabolized by a NAD driven D-3-phosphoglycerate dehydrogenase / α-ketoglutarate reductase resulting in the release of a NADH, a hydrogen ion and a phosphohydroxypyruvic acid. The latter compound then interacts with an L-glutamic acid through a 3-phosphoserine aminotransferase / phosphohydroxythreonine aminotransferase resulting in oxoglutaric acid and DL-D-phosphoserine. The DL-D-phosphoserine can also be imported into the cytoplasm through a phosphonate ABC transporter. The DL-D-phosphoserine is dephosphorylated by interacting with a water molecule through a phosphoserine phosphatase resulting in the release of a phosphate and an L-serine L-serine is then metabolized by being dehydrated through either a L-serine dehydratase 2 or a L-serine dehydratase 1 resulting in the release of a water molecule, a hydrogen ion and a 2-aminoacrylic acid. The latter compound is an isomer of a 2-iminopropanoate which reacts spontaneously with a water molecule and a hydrogen ion resulting in the release of Ammonium and pyruvic acid. Pyruvic acid then interacts with a coenzyme A through a NAD driven pyruvate dehydrogenase complex resulting in the release of a NADH, a carbon dioxide and an acetyl-CoA.

Reactions among these elements
1. 2-Aminoacrylic acid => 2-iminopropanoate
2. 2-iminopropanoate + Water + Hydrogen Ion => Ammonium + Pyruvic acid
3. NAD + Coenzyme A + Pyruvic acid => Acetyl-CoA + Carbon dioxide + NADH
4. DL-O-Phosphoserine + Water => Phosphate + L-Serine; enzyme: phosphoserine phosphatase
5. 3-Phosphoglyceric acid + NAD <=> Phosphohydroxypyruvic acid + NADH; enzyme: D-3-phosphoglycerate dehydrogenase

Compounds and other labels in the diagram
2-Aminoacrylic acid; 2-iminopropanoate; 3-Phosphoglyceric acid; 4Fe-4S; Acetyl-CoA; Adenosine diphosphate; Adenosine triphosphate; Amino acid; Ammonium; Carbon dioxide; Coenzyme A; DL-O-Phosphoserine; Hydrogen Ion; L-Glutamic acid; L-Serine; NAD; NADH; Oxoglutaric acid; Phosphate; Phosphohydroxypyruvic acid; Protein; Pyruvic acid; Water

Pathway: Serine Biosynthesis and Metabolism (SMP0392093, PW340134)